Ether lipid metabolism - Vidua macroura (Pin-tailed whydah)
KEGG pathway vmc00565
Organism: Vidua macroura (Pin-tailed whydah) (Eukaryotes > Animals > Birds > Passeriformes)
Derived from the reference map by orthology, which does not show that the pathway is active here.
Only part of this genome's gene assignments is listed here.
Class: Metabolism > Lipid metabolism

Sulfoglycolipids biosynthesis, ceramide/1-alkyl-2-acylglycerol => sulfatide/seminolipid (module M00067, complete in this genome):
(1) N-Acylsphingosine => Galactosylceramide. UDP-alpha-D-galactose + N-Acylsphingosine <=> UDP + Galactosylceramide (R01500, EC 2.4.1.47). Catalysed by ceramide galactosyltransferase: UGT8 (128806298), 128811067.
(2) Galactosylceramide => Sulfatide. 3'-Phosphoadenylyl sulfate + Galactosylceramide <=> Adenosine 3',5'-bisphosphate + Sulfatide (R04017, EC 2.8.2.11). Catalysed by galactosylceramide sulfotransferase: GAL3ST1 (128816170).
(3) New starting compound: 1-Alkyl-2-acylglycerol => Galactosyl-1-alkyl-2-acylglycerol. 1-Alkyl-2-acylglycerol + UDP-alpha-D-galactose <=> Galactosyl-1-alkyl-2-acylglycerol + UDP (R10804, EC 2.4.1.47). Catalysed by ceramide galactosyltransferase: UGT8, 128811067.
(4) Galactosyl-1-alkyl-2-acylglycerol => Seminolipid. 3'-Phosphoadenylyl sulfate + Galactosyl-1-alkyl-2-acylglycerol <=> Adenosine 3',5'-bisphosphate + Seminolipid (R10805, EC 2.8.2.11). Catalysed by galactosylceramide sulfotransferase: GAL3ST1.

Further reactions:
* 1-(1-Alkenyl)-sn-glycero-3-phosphocholine => sn-Glycero-3-phosphocholine. 1-(1-Alkenyl)-sn-glycero-3-phosphocholine + H2O <=> Aldehyde + sn-Glycero-3-phosphocholine (R02745, EC 3.3.2.2). Catalysed by alkenylglycerophosphocholine hydrolase: TMEM86A (128809483).
* sn-Glycero-3-phosphoethanolamine => 1-(1-Alkenyl)-sn-glycero-3-phosphoethanolamine. 1-(1-Alkenyl)-sn-glycero-3-phosphoethanolamine + H2O <=> Aldehyde + sn-Glycero-3-phosphoethanolamine (R03415, EC 3.3.2.2). Catalysed by alkenylglycerophosphocholine hydrolase: TMEM86A.
* O-1-Alk-1-enyl-2-acyl-sn-glycero-3-phosphoethanolamine => 1-(1-Alkenyl)-sn-glycero-3-phosphoethanolamine. O-1-Alk-1-enyl-2-acyl-sn-glycero-3-phosphoethanolamine + H2O <=> 1-(1-Alkenyl)-sn-glycero-3-phosphoethanolamine + Carboxylate (R07379, EC 3.1.1.4). Catalysed by secretory phospholipase A2: 128803683, PLA2G12A (128806122), PLA2G12B (128810927), PLA2G10 (128815612), PLA2G1B (128816429), 128818278, 128818282; phospholipase B1, membrane-associated: PLB1 (128804765); cytosolic phospholipase A2: 128808613, PLA2G4F (128808733), 128808995; calcium-independent phospholipase A2: PLA2G6 (128807625).
* 1-(1-Alkenyl)-sn-glycero-3-phosphoethanolamine => 1-(1-Alkenyl)-sn-glycerol. 1-(1-Alkenyl)-sn-glycero-3-phosphoethanolamine + H2O <=> 1-(1-Alkenyl)-sn-glycerol + Ethanolamine phosphate (R07380, EC 3.1.4.-). Catalysed by ectonucleotide pyrophosphatase/phosphodiesterase family member 6: ENPP6 (128806142).
* 1-(1-Alkenyl)-sn-glycero-3-phosphoethanolamine => 1-(1-Alkenyl)-sn-glycero-3-phosphate. 1-(1-Alkenyl)-sn-glycero-3-phosphoethanolamine + H2O <=> 1-(1-Alkenyl)-sn-glycero-3-phosphate + Ethanolamine (R07388, EC 3.1.4.39). Catalysed by ectonucleotide pyrophosphatase/phosphodiesterase family member 2: ENPP2 (128811234); lysophospholipase D: GDPD1 (128817369).
* O-1-Alk-1-enyl-2-acyl-sn-glycero-3-phosphoethanolamine <=> 1-Alkenyl-2-acylglycerol. O-1-Alk-1-enyl-2-acyl-sn-glycero-3-phosphoethanolamine + CMP <=> 1-Alkenyl-2-acylglycerol + CDP-ethanolamine (R07384, EC 2.7.8.1). Catalysed by choline/ethanolamine phosphotransferase: CEPT1 (128818485).
* O-1-Alk-1-enyl-2-acyl-sn-glycero-3-phosphoethanolamine => 2-Acyl-1-(1-alkenyl)-sn-glycero-3-phosphate. O-1-Alk-1-enyl-2-acyl-sn-glycero-3-phosphoethanolamine + H2O <=> 2-Acyl-1-(1-alkenyl)-sn-glycero-3-phosphate + Ethanolamine (R07385, EC 3.1.4.4). Catalysed by phospholipase D1/2: PLD1 (128812078); phospholipase D3/4: PLD4 (128808785).
* 1-Alkyl-2-acetyl-sn-glycerol => 2-Acetyl-1-alkyl-sn-glycero-3-phosphocholine. CDP-choline + 1-Alkyl-2-acetyl-sn-glycerol <=> CMP + 2-Acetyl-1-alkyl-sn-glycero-3-phosphocholine (R04321, EC 2.7.8.2). Catalysed by choline/ethanolamine phosphotransferase: CEPT1.
* 2-Acetyl-1-alkyl-sn-glycero-3-phosphocholine => 1-Organyl-2-lyso-sn-glycero-3-phosphocholine. 2-Acetyl-1-alkyl-sn-glycero-3-phosphocholine + H2O <=> 1-Organyl-2-lyso-sn-glycero-3-phosphocholine + Acetate (R04452, EC 3.1.1.47). Catalysed by platelet-activating factor acetylhydrolase IB subunit beta/gamma: PAFAH1B2 (128817962).
* 1-Organyl-2-lyso-sn-glycero-3-phosphocholine => 2-Acetyl-1-alkyl-sn-glycero-3-phosphocholine. Acetyl-CoA + 1-Organyl-2-lyso-sn-glycero-3-phosphocholine <=> CoA + 2-Acetyl-1-alkyl-sn-glycero-3-phosphocholine (R03437, EC 2.3.1.67). Catalysed by lysophosphatidylcholine acyltransferase / lyso-PAF acetyltransferase: LPCAT1 (128810785), LPCAT2 (128812894).
* 1-Organyl-2-lyso-sn-glycero-3-phosphocholine => 1-Radyl-2-acyl-sn-glycero-3-phosphocholine. Acyl-CoA + 1-Organyl-2-lyso-sn-glycero-3-phosphocholine <=> CoA + 1-Radyl-2-acyl-sn-glycero-3-phosphocholine (R03438, EC 2.3.1.23). Catalysed by lysophosphatidylcholine acyltransferase / lyso-PAF acetyltransferase: LPCAT1, LPCAT2.
* 1-Radyl-2-acyl-sn-glycero-3-phosphocholine => 1-Organyl-2-lyso-sn-glycero-3-phosphocholine. 1-Radyl-2-acyl-sn-glycero-3-phosphocholine + H2O <=> 1-Organyl-2-lyso-sn-glycero-3-phosphocholine + Carboxylate (R07387, EC 3.1.1.4). Catalysed by secretory phospholipase A2: 128803683, PLA2G12A, PLA2G12B, PLA2G10, PLA2G1B, 128818278, 128818282; phospholipase B1, membrane-associated: PLB1; cytosolic phospholipase A2: 128808613, PLA2G4F, 128808995; calcium-independent phospholipase A2: PLA2G6.
* 2-Acyl-1-alkyl-sn-glycero-3-phosphate => 1-Alkyl-2-acylglycerol. 2-Acyl-1-alkyl-sn-glycero-3-phosphate + H2O <=> 1-Alkyl-2-acylglycerol + Orthophosphate (R04162, EC 3.1.3.4). Catalysed by phospholipid phosphatase: PLPP3 (128811838), PLPP2 (128819517), PLPP1 (128822281).
* 1-Alkyl-2-acylglycerol => 1-Alkyl-2-acylglycerophosphoethanolamine. CDP-ethanolamine + 1-Alkyl-2-acylglycerol <=> CMP + 1-Alkyl-2-acylglycerophosphoethanolamine (R06364, EC 2.7.8.1). Catalysed by choline/ethanolamine phosphotransferase: CEPT1.
* 1-Alkyl-2-acylglycerophosphoethanolamine => O-1-Alk-1-enyl-2-acyl-sn-glycero-3-phosphoethanolamine. 1-Alkyl-2-acylglycerophosphoethanolamine + 2 Ferrocytochrome b5 + Oxygen + 2 H+ <=> O-1-Alk-1-enyl-2-acyl-sn-glycero-3-phosphoethanolamine + 2 Ferricytochrome b5 + 2 H2O (R04571, EC 1.14.19.77). Catalysed by plasmanylethanolamine desaturase: PEDS1 (128815741).
* 1-Alkyl-2-acylglycerol => 1-Radyl-2-acyl-sn-glycero-3-phosphocholine. 1-Alkyl-2-acylglycerol + CDP-choline <=> 1-Radyl-2-acyl-sn-glycero-3-phosphocholine + CMP (R07389, EC 2.7.8.2). Catalysed by choline/ethanolamine phosphotransferase: CEPT1.
* Acylglycerone phosphate => O-Alkylglycerone phosphate. Acylglycerone phosphate + Long-chain alcohol <=> O-Alkylglycerone phosphate + Long-chain acid anion (R04311, EC 2.5.1.26). Catalysed by alkyldihydroxyacetonephosphate synthase: AGPS (128809649).

Modules complete in this genome:
* Sulfoglycolipids biosynthesis, ceramide/1-alkyl-2-acylglycerol => sulfatide/seminolipid (M00067)
